# Biosynthesis of various antibiotics - Metabacillus hrfriensis
KEGG pathway mhrf00998
Organism: Metabacillus hrfriensis (Prokaryotes > Bacteria > Bacilli > Metabacillus)
Derived from the reference map by orthology, which does not show that the pathway is active here.
Only part of this genome's gene assignments is listed here.
Class: Metabolism > Biosynthesis of other secondary metabolites

## Reactions
* Anthraniloyl-CoA => 2-Methylquinolin-4-ol. Anthraniloyl-CoA + 2 Malonyl-CoA <=> 2-Methylquinolin-4-ol + 3 CO2 + 3 CoA (R12049, EC 2.3.1.-). Catalysed by acyl carrier protein: acpP (QLQ22_10870).
